A KEGG organism pathway
Organism: Candidatus Steffania adelgidicola (Prokaryotes > Bacteria > other Gammaproteobacteria > Steffania)
The steps and any description are KEGG's general ones. This genome's genes are matched to them by orthology.
Only part of this genome's gene assignments is listed here.

Reactions
Succinate <=> Fumarate. Quinone + Succinate <=> Hydroquinone + Fumarate (R02164, EC 1.3.5.1). Catalysed by succinate dehydrogenase flavoprotein subunit: sdhA (GFK82_00549); succinate dehydrogenase iron-sulfur subunit: sdhB (GFK82_00550); succinate dehydrogenase cytochrome b subunit: sdhC (GFK82_00547); succinate dehydrogenase membrane anchor subunit: sdhD (GFK82_00548).
Pyruvate => (S)-2-Acetolactate. (S)-2-Acetolactate + CO2 <=> 2 Pyruvate (R00226, EC 2.2.1.6). Catalysed by acetolactate synthase I/II/III large subunit: ilvG (GFK82_00661); acetolactate synthase II small subunit: ilvM (GFK82_00662).

Name of this pathway: Butanoate metabolism - Candidatus Steffania adelgidicola
KEGG pathway sade00650
Class: Metabolism > Carbohydrate metabolism
